(R)-pantothenate biosynthesis in Sphingobacterium wenxiniae

Class: Cofactor biosynthesis. Proteins placed by automatic annotation (unreviewed entries).

Sub-pathway: (R)-pantoate from 3-methyl-2-oxobutanoate
Step 1 of 2: 3-methyl-2-oxobutanoate hydroxymethyltransferase (EC 2.1.2.11). Genes: panB (SAMN05660206_101419, A0A1I6PE71)
  (6R)-5,10-methylene-5,6,7,8-tetrahydrofolate + 3-methyl-2-oxobutanoate + H2O = 2-dehydropantoate + (6S)-5,6,7,8-tetrahydrofolate [RHEA:11824]

Sub-pathway: beta-alanine from L-aspartate
Step 1 of 1: aspartate 1-decarboxylase (EC 4.1.1.11). Genes: panD (SAMN05660206_108155, A0A1I6UDZ6)
  L-aspartate + H(+) = beta-alanine + CO2 [RHEA:19497]

Sub-pathway: (R)-pantothenate from (R)-pantoate and beta-alanine
Step 1 of 1: pantoate--beta-alanine ligase (AMP-forming) (EC 6.3.2.1). Genes: panC (SAMN05660206_108156, A0A1I6UE03)
  (R)-pantoate + beta-alanine + ATP = (R)-pantothenate + AMP + diphosphate + H(+) [RHEA:10912]
